Pathway: Galactose metabolism - Halomicrobium sp. LC1Hm
KEGG pathway hall00052
Organism: Halomicrobium sp. LC1Hm (Prokaryotes > Archaea > Methanobacteriota > Halomicrobium)
Derived from the reference map by orthology, which does not show that the pathway is active here.
Class: Metabolism > Carbohydrate metabolism

[Reactions]
UDP-alpha-D-galactose <=> UDP-glucose. UDP-glucose <=> UDP-alpha-D-galactose (R00291, EC 5.1.3.2). Catalysed by UDP-glucose 4-epimerase: galE (LC1Hm_0975), galE2 (LC1Hm_1366), galE3 (LC1Hm_3190).
D-Galactonate => 2-Dehydro-3-deoxy-D-galactonate. D-Galactonate <=> 2-Dehydro-3-deoxy-D-galactonate + H2O (R03033, EC 4.2.1.140, 4.2.1.6). Catalysed by galactonate dehydratase: dgoD (LC1Hm_2628), dgoD2 (LC1Hm_2651), dgoD3 (LC1Hm_2654); gluconate/galactonate dehydratase: gnaD (LC1Hm_1568), dgoD4 (LC1Hm_2851).
Lactose => alpha-D-Glucose + D-Galactose. Lactose + H2O <=> alpha-D-Glucose + D-Galactose (R01678, EC 3.2.1.23). Catalysed by beta-galactosidase: lacZ (LC1Hm_4132), lacZ (LC1Hm_0425).
alpha-D-Glucose <=> alpha-D-Glucose 6-phosphate. ATP + alpha-D-Glucose <=> ADP + alpha-D-Glucose 6-phosphate (R01786, EC 2.7.1.2). Catalysed by glucokinase: glk2 (LC1Hm_1835), glk (LC1Hm_1387).
Galactan => D-Galactose. Galactan + H2O <=> D-Galactose + Galactan (R01105, EC 3.2.1.23). Catalysed by beta-galactosidase: lacZ.
alpha-D-Galactosyl-(1->3)-1D-myo-inositol <=> D-Galactose + myo-Inositol. alpha-D-Galactosyl-(1->3)-1D-myo-inositol + H2O <=> myo-Inositol + D-Galactose (R01194, EC 3.2.1.22). Catalysed by alpha-galactosidase: melA (LC1Hm_4049).
Raffinose => Sucrose. Raffinose + H2O <=> D-Galactose + Sucrose (R01103, EC 3.2.1.22). Catalysed by alpha-galactosidase: melA.
Sucrose => D-Glucose + D-Fructose. Sucrose + H2O <=> D-Fructose + D-Glucose (R00801, EC 3.2.1.10, 3.2.1.26). Catalysed by oligo-1,6-glucosidase: amyA (LC1Hm_2614), amyA2 (LC1Hm_2615), malL (LC1Hm_1562); beta-fructofuranosidase: sacC (LC1Hm_1261).
Raffinose => Melibiose. Raffinose + H2O <=> Melibiose + D-Fructose (R02410, EC 3.2.1.26). Catalysed by beta-fructofuranosidase: sacC.
Melibiose => D-Galactose + D-Glucose. Melibiose + H2O <=> D-Galactose + D-Glucose (R01101, EC 3.2.1.22). Catalysed by alpha-galactosidase: melA.
Stachyose => D-Galactose + Raffinose. Stachyose + H2O <=> Raffinose + D-Galactose (R03634, EC 3.2.1.22). Catalysed by alpha-galactosidase: melA.
Stachyose => D-Gal alpha 1->6D-Gal alpha 1->6D-Glucose. Stachyose + H2O <=> D-Gal alpha 1->6D-Gal alpha 1->6D-Glucose + D-Fructose (R03635, EC 3.2.1.26). Catalysed by beta-fructofuranosidase: sacC.
D-Gal alpha 1->6D-Gal alpha 1->6D-Glucose => Melibiose + D-Galactose. D-Gal alpha 1->6D-Gal alpha 1->6D-Glucose + H2O <=> D-Galactose + Melibiose (R05549, EC 3.2.1.22). Catalysed by alpha-galactosidase: melA.
D-Glucose 1-phosphate <=> alpha-D-Glucose 6-phosphate (R00959, EC 5.4.2.2). Catalysed by phosphomannomutase / phosphoglucomutase: manB (LC1Hm_0288).
3-beta-D-Galactosyl-sn-glycerol <=> Glycerol + D-Galactose. 3-beta-D-Galactosyl-sn-glycerol + H2O <=> D-Galactose + Glycerol (R01104, EC 3.2.1.22). Catalysed by alpha-galactosidase: melA.
Epimelibiose <=> D-Mannose + D-Galactose. Epimelibiose + H2O <=> D-Mannose + D-Galactose (R01329, EC 3.2.1.22). Catalysed by alpha-galactosidase: melA.
Melibiitol <=> D-Sorbitol + D-Galactose. Melibiitol + H2O <=> D-Sorbitol + D-Galactose (R02926, EC 3.2.1.22). Catalysed by alpha-galactosidase: melA.
